Cell cycle organisation > cell cycle control > regulation > MuvB/DREAM regulatory complexes > component ALY
Sequoiadendron giganteum, MapMan bin assignment (PLAZA 5.0)

Identifier: 13.1.2.1.1
Parent bin: Cell cycle organisation > cell cycle control > regulation > MuvB/DREAM regulatory complexes

Genes assigned to this bin (2):
- SEGI_19118
- SEGI_08316
